Aminosugar metabolism in Actinomyces bowdenii OH5050
Subsystem of AGORA2 Actinomyces bowdenii OH5050, a genome-scale metabolic model of Actinomyces bowdenii OH5050, version 2.01. It holds 12 reactions and 13 genes.

- N,N-diacetylchitobiose + H2O <-> 2 N-acetyl-D-glucosamine in the cytosol. Hexosaminidase (EC 3.2.1.52), encoded by Actinomyces_bowdenii_OH5050__.RAST.CDS.428.
- N-acetyl-D-glucosamine <-> N-acetyl-D-mannosamine in the cytosol. N-Acetylglucosamine 2-Epimerase (EC 5.1.3.8), encoded by Actinomyces_bowdenii_OH5050__.RAST.CDS.1553.
- H2O + UDP-N-acetyl-alpha-D-glucosamine(2-) <-> N-acetyl-D-mannosamine + H+ + UDP in the cytosol. UDP-N-acetyl-D-glucosamine 2-epimerase (Hydrolysis) (EC 3.2.1.183, 5.1.3.14, 5.1.3.7), encoded by Actinomyces_bowdenii_OH5050__.RAST.CDS.941 or Actinomyces_bowdenii_OH5050__.RAST.CDS.2433.
- N-acetyl-D-mannosamine 6-phosphate(2-) <-> N-acetyl-D-glucosamine 6-phosphate(2-) in the cytosol. N-acetylmannosamine 6-phosphate epimerase (EC 5.1.3.9), encoded by Actinomyces_bowdenii_OH5050__.RAST.CDS.2207.
- N-acetyl-D-glucosamine 6-phosphate(2-) + H2O -> Acetate + D-Glucosamine 6-phosphate in the cytosol. N-Acetylglucosamine-6-Phosphate Deacetylase (EC 3.5.1.25), encoded by Actinomyces_bowdenii_OH5050__.RAST.CDS.96.
- D-Glucosamine 6-phosphate + H2O -> D-Fructose 6-phosphate + Ammonium in the cytosol. Glucosamine-6-Phosphate Deaminase (EC 3.5.99.6), encoded by Actinomyces_bowdenii_OH5050__.RAST.CDS.2203 or Actinomyces_bowdenii_OH5050__.RAST.CDS.1498.
- D-Fructose 6-phosphate + L-glutamine -> D-Glucosamine 6-phosphate + L-glutamate in the cytosol. Glutamine-Fructose-6-Phosphate Transaminase (EC 2.6.1.16), encoded by Actinomyces_bowdenii_OH5050__.RAST.CDS.182.
- N-Acetyl-D-glucosamine 1-phosphate + H+ + UTP -> Diphosphate + UDP-N-acetyl-alpha-D-glucosamine(2-) in the cytosol. UDP-N-Acetylglucosamine Diphosphorylase (EC 2.7.7.23), encoded by (Actinomyces_bowdenii_OH5050__.RAST.CDS.948 or Actinomyces_bowdenii_OH5050__.RAST.CDS.2513) and (Actinomyces_bowdenii_OH5050__.RAST.CDS.948 or Actinomyces_bowdenii_OH5050__.RAST.CDS.2513).
- UDP-N-acetyl-alpha-D-glucosamine(2-) <-> UDP-N-acetyl-D-mannosamine in the cytosol. UDP-N-acetylglucosamine 2-epimerase (EC 5.1.3.14), encoded by Actinomyces_bowdenii_OH5050__.RAST.CDS.2433 or Actinomyces_bowdenii_OH5050__.RAST.CDS.941.
- UDP-N-acetyl-D-mannosamine + Undecaprenyl diphospho N-acetyl-glucosamine <-> N-Acetyl-beta-D-mannosaminyl-1,4-N-acetyl-D- glucosaminyldiphosphoundecaprenol + H+ + UDP in the cytosol. beta-1,4-N-acetylmannosaminyltransferase (EC 2.4.1.187), no gene assigned.
- UDP-N-acetyl-alpha-D-glucosamine(2-) <-> UDP-N-acetyl-D-galactosamine(2-) in the cytosol. UDP-N-Acetylglucosamine 4-Epimerase (EC 5.1.3.7), encoded by Actinomyces_bowdenii_OH5050__.RAST.CDS.956.
- Phosphoenolpyruvate + UDP-N-acetyl-alpha-D-glucosamine(2-) <-> phosphate + UDP-N-acetyl-3-O-(1-carboxyvinyl)-D-glucosamine in the cytosol. UDP-N-acetylglucosamine 1-carboxyvinyltransferase (EC 2.5.1.7), encoded by Actinomyces_bowdenii_OH5050__.RAST.CDS.2128.